A KEGG organism pathway
Organism: Lactococcus protaetiae (Prokaryotes > Bacteria > Bacilli > Lactococcus)
Projected from a reference pathway through KEGG orthologs, so not all of it need apply to this organism.

Reaction sequence 1 (genes listed for only part of it):
1. L-Glutamate => L-Glutamyl-tRNA(Glu). Reaction R05578. No gene is listed for this step.
2. L-Glutamyl-tRNA(Glu) => (S)-4-Amino-5-oxopentanoate. L-Glutamyl-tRNA(Glu) + NADPH + H+ <=> (S)-4-Amino-5-oxopentanoate + tRNA(Glu) + NADP+ (R04109, EC 1.2.1.70). Catalysed by glutamyl-tRNA reductase: FLP15_07930.
3. (S)-4-Amino-5-oxopentanoate => 5-Aminolevulinate. 5-Aminolevulinate <=> (S)-4-Amino-5-oxopentanoate (R02272, EC 5.4.3.8). Catalysed by glutamate-1-semialdehyde 2,1-aminomutase: hemL (FLP15_08035).
4. 5-Aminolevulinate => Porphobilinogen. 2 5-Aminolevulinate <=> Porphobilinogen + 2 H2O (R00036, EC 4.2.1.24). Catalysed by porphobilinogen synthase: hemB (FLP15_07935).
5. Porphobilinogen => Hydroxymethylbilane. 4 Porphobilinogen + H2O <=> Hydroxymethylbilane + 4 Ammonia (R00084, EC 2.5.1.61). Catalysed by hydroxymethylbilane synthase: hemC (FLP15_08040).
6. Hydroxymethylbilane => Uroporphyrinogen III. Hydroxymethylbilane <=> Uroporphyrinogen III + H2O (R03165, EC 4.2.1.75). Catalysed by uroporphyrinogen-III synthase: FLP15_08045.
7. Uroporphyrinogen III => Coproporphyrinogen III. Uroporphyrinogen III <=> Coproporphyrinogen III + 4 CO2 (R03197, EC 4.1.1.37). Catalysed by uroporphyrinogen decarboxylase: hemE (FLP15_07915).
8. Coproporphyrinogen III => Protoporphyrinogen IX. Reaction R03220 or R06895. No gene is listed for this step.
9. Protoporphyrinogen IX => Protoporphyrin. Protoporphyrinogen IX + 3 Oxygen <=> Protoporphyrin + 3 Hydrogen peroxide (R03222, EC 1.3.3.4). Catalysed by protoporphyrinogen/coproporphyrinogen III oxidase: hemY (FLP15_07925).
10. Protoporphyrin => Heme. Protoporphyrin + Fe2+ <=> Heme + 2 H+ (R00310, EC 4.98.1.1). Catalysed by protoporphyrin/coproporphyrin ferrochelatase: FLP15_07875, hemH (FLP15_07910).

Reaction sequence 2 (genes listed for only part of it):
1. L-Glutamyl-tRNA(Glu) => (S)-4-Amino-5-oxopentanoate. Reaction R04109 (FLP15_07930), as in step 2 of reaction sequence 1.
2. (S)-4-Amino-5-oxopentanoate => 5-Aminolevulinate. Reaction R02272 (hemL), as in step 3 of reaction sequence 1.
3. 5-Aminolevulinate => Porphobilinogen. Reaction R00036 (hemB), as in step 4 of reaction sequence 1.
4. Porphobilinogen => Hydroxymethylbilane. Reaction R00084 (hemC), as in step 5 of reaction sequence 1.
5. Hydroxymethylbilane => Uroporphyrinogen III. Reaction R03165 (FLP15_08045), as in step 6 of reaction sequence 1.
6. Uroporphyrinogen III => Coproporphyrinogen III. Reaction R03197 (hemE), as in step 7 of reaction sequence 1.
7. Coproporphyrinogen III => Coproporphyrin III. Coproporphyrinogen III + 3 Oxygen <=> Coproporphyrin III + 3 Hydrogen peroxide (R04178, EC 1.3.3.15). Catalysed by protoporphyrinogen/coproporphyrinogen III oxidase: hemY.
8. Coproporphyrin III => Fe-coproporphyrin III. Fe-coproporphyrin III + 2 H+ <=> Coproporphyrin III + Fe2+ (R11329, EC 4.99.1.9). Catalysed by protoporphyrin/coproporphyrin ferrochelatase: FLP15_07875, hemH.
9. Fe-coproporphyrin III => Heme. Reaction R11522. No gene is listed for this step.

Further reactions:
  Uroporphyrinogen I => Coproporphyrinogen I. Uroporphyrinogen I <=> Coproporphyrinogen I + 4 CO2 (R04972, EC 4.1.1.37). Catalysed by uroporphyrinogen decarboxylase: hemE.

This pathway is Porphyrin metabolism - Lactococcus protaetiae.
KEGG pathway lack00860
Class: Metabolism > Metabolism of cofactors and vitamins
